# Lipid metabolism > lipid degradation > phospholipase activities > phospholipase C activities > phospholipase C (nPLC)

Organism: Lolium perenne
Source: MapMan bin assignment (PLAZA 5.0)

Genes assigned to this bin (5):
V3.Lp_chr4_0G8600, V3.Lp_chr4_0G2306, V3.Lp_chr3_0G24578, V3.Lp_chr7_0.1G2146, V3.Lp_chr6_0G18628

Identifier: 5.7.2.3.1
Parent bin: Lipid metabolism > lipid degradation > phospholipase activities > phospholipase C activities
